One subsystem of Lelliottia_amnigena_S31_bc31_testmultiplegenomes (TheMEMOLab/SalmonMicrobialGenomeAtlas_SMGA), a genome-scale metabolic model of Lelliottia amnigena: 6 reactions and 42 genes.
The model file names no subsystems; reactions are grouped by the subsystem or pathway that their identifiers have in BiGG, VMH, KEGG or MetaCyc, so a group may be only a fragment of its pathway.

reaction | equation | compartment | EC | gene rule | PMID
acetaldehyde NAD plus oxidoreductase CoA acetylating | NAD+ + CoA + Acetaldehyde <=> H+ + NADH + Acetyl-CoA | cytosol | 1.2.1.10 | (Lelliottia_amnigena_S31_bc31__testmultiplegenomes.RAST.CDS.1868 or Lelliottia_amnigena_S31_bc31__testmultiplegenomes.RAST.CDS.1866 or Lelliottia_amnigena_S31_bc31__testmultiplegenomes.RAST.CDS.7987 or Lelliottia_amnigena_S31_bc31__testmultiplegenomes.RAST.CDS.1865 or Lelliottia_amnigena_S31_bc31__testmultiplegenomes.RAST.CDS.3030 or Lelliottia_amnigena_S31_bc31__testmultiplegenomes.RAST.CDS.1867 or Lelliottia_amnigena_S31_bc31__testmultiplegenomes.RAST.CDS.7988 or Lelliottia_amnigena_S31_bc31__testmultiplegenomes.RAST.CDS.4062 or Lelliottia_amnigena_S31_bc31__testmultiplegenomes.RAST.CDS.3031 or Lelliottia_amnigena_S31_bc31__testmultiplegenomes.RAST.CDS.3032) or (Lelliottia_amnigena_S31_bc31__testmultiplegenomes.RAST.CDS.7987 or Lelliottia_amnigena_S31_bc31__testmultiplegenomes.RAST.CDS.7988) | -
L Phenylalanine 2 oxoglutarate aminotransferase | 2-Oxoglutarate + L-Phenylalanine <=> L-Glutamate + Phenylpyruvate | cytosol | 2.6.1.1, 2.6.1.5, 2.6.1.57 | (Lelliottia_amnigena_S31_bc31__testmultiplegenomes.RAST.CDS.1679 or Lelliottia_amnigena_S31_bc31__testmultiplegenomes.RAST.CDS.1677 or Lelliottia_amnigena_S31_bc31__testmultiplegenomes.RAST.CDS.1678) or Lelliottia_amnigena_S31_bc31__testmultiplegenomes.RAST.CDS.7415 or (Lelliottia_amnigena_S31_bc31__testmultiplegenomes.RAST.CDS.506 or Lelliottia_amnigena_S31_bc31__testmultiplegenomes.RAST.CDS.250 or Lelliottia_amnigena_S31_bc31__testmultiplegenomes.RAST.CDS.5766 or Lelliottia_amnigena_S31_bc31__testmultiplegenomes.RAST.CDS.1250 or Lelliottia_amnigena_S31_bc31__testmultiplegenomes.RAST.CDS.509 or Lelliottia_amnigena_S31_bc31__testmultiplegenomes.RAST.CDS.251 or Lelliottia_amnigena_S31_bc31__testmultiplegenomes.RAST.CDS.538 or Lelliottia_amnigena_S31_bc31__testmultiplegenomes.RAST.CDS.5074 or Lelliottia_amnigena_S31_bc31__testmultiplegenomes.RAST.CDS.5076 or Lelliottia_amnigena_S31_bc31__testmultiplegenomes.RAST.CDS.1251 or Lelliottia_amnigena_S31_bc31__testmultiplegenomes.RAST.CDS.507 or Lelliottia_amnigena_S31_bc31__testmultiplegenomes.RAST.CDS.1252 or Lelliottia_amnigena_S31_bc31__testmultiplegenomes.RAST.CDS.536 or Lelliottia_amnigena_S31_bc31__testmultiplegenomes.RAST.CDS.5075 or Lelliottia_amnigena_S31_bc31__testmultiplegenomes.RAST.CDS.508 or Lelliottia_amnigena_S31_bc31__testmultiplegenomes.RAST.CDS.1253 or Lelliottia_amnigena_S31_bc31__testmultiplegenomes.RAST.CDS.537) | -
2 phenylacetamide amidohydrolase | H2O + H+ + 2 Phenylacetamide <=> Ammonium + Phenylacetic acid | cytosol | 3.5.1.4 | Lelliottia_amnigena_S31_bc31__testmultiplegenomes.RAST.CDS.770 or Lelliottia_amnigena_S31_bc31__testmultiplegenomes.RAST.CDS.771 or Lelliottia_amnigena_S31_bc31__testmultiplegenomes.RAST.CDS.155 | -
2 Hydroxy 6 oxonona 2 4 diene 1 9 dioate succinylhydrolase | H2O + 2-Hydroxy-6-oxonona-2,4-diene-1,9-dioate => H+ + Succinate + 2-Oxopent-4-enoate | cytosol | 3.7.1.-, 3.7.1.14 | Lelliottia_amnigena_S31_bc31__testmultiplegenomes.RAST.CDS.726 | -
R06789 | H2O + 2-hydroxy-6-ketononatrienedioate => H+ + Fumarate + 2-Oxopent-4-enoate | cytosol | 3.7.1.-, 3.7.1.14 | Lelliottia_amnigena_S31_bc31__testmultiplegenomes.RAST.CDS.726 | -
S 3 hydroxyacyl CoA NAD plus oxidoreductase | 4 H+ + NAD+ + (3S)-3-Hydroxyadipyl-CoA <=> NADH + 3-Oxoadipyl-CoA | cytosol | 1.1.1.157, 1.1.1.35 | Lelliottia_amnigena_S31_bc31__testmultiplegenomes.RAST.CDS.6912 or Lelliottia_amnigena_S31_bc31__testmultiplegenomes.RAST.CDS.6909 or Lelliottia_amnigena_S31_bc31__testmultiplegenomes.RAST.CDS.2549 or Lelliottia_amnigena_S31_bc31__testmultiplegenomes.RAST.CDS.2550 or Lelliottia_amnigena_S31_bc31__testmultiplegenomes.RAST.CDS.6913 or Lelliottia_amnigena_S31_bc31__testmultiplegenomes.RAST.CDS.6910 or Lelliottia_amnigena_S31_bc31__testmultiplegenomes.RAST.CDS.2551 | -

Subsystem: Phenylalanine metabolism